5-phospho-alpha-D-ribose 1-diphosphate biosynthesis in Candidatus Cryosericum terrychapinii

Class: Metabolic intermediate biosynthesis. Proteins placed by automatic annotation (unreviewed entries).

Member: phosphopentomutase (EC 5.4.2.7). Genes: deoB (SMC7_03680, A0A398CS34)
  alpha-D-ribose 1-phosphate = D-ribose 5-phosphate [RHEA:18793]
  2-deoxy-alpha-D-ribose 1-phosphate = 2-deoxy-D-ribose 5-phosphate [RHEA:27658]
